Organism: Brevibacterium antiquum. Proteins placed by automatic annotation (unreviewed entries).

Sub-pathway: isopentenyl diphosphate from 1-deoxy-D-xylulose 5-phosphate
Step 1 of 6: 1-deoxy-D-xylulose-5-phosphate reductoisomerase (EC 1.1.1.267). Genes: dxr (BANT10_00761, A0A2H1IAP1)
  2-C-methyl-D-erythritol 4-phosphate + NADP(+) = 1-deoxy-D-xylulose 5-phosphate + NADPH + H(+) [RHEA:13717]
Step 3 of 6: 4-(cytidine 5'-diphospho)-2-C-methyl-D-erythritol kinase (EC 2.7.1.148). Genes: ispE (BANT10_00438, A0A2H1I1Q8)
  4-CDP-2-C-methyl-D-erythritol + ATP = 4-CDP-2-C-methyl-D-erythritol 2-phosphate + ADP + H(+) [RHEA:18437]
Step 4 of 6: 2-C-methyl-D-erythritol 2,4-cyclodiphosphate synthase (EC 4.6.1.12). Genes: ispF (BANT10_01819, A0A2H1JA31)
  4-CDP-2-C-methyl-D-erythritol 2-phosphate = 2-C-methyl-D-erythritol 2,4-cyclic diphosphate + CMP [RHEA:23864]
Step 5 of 6: (E)-4-hydroxy-3-methylbut-2-enyl-diphosphate synthase (flavodoxin) (EC 1.17.7.3). Genes: ispG (BANT10_00764, A0A2H1IAM2)
  (2E)-4-hydroxy-3-methylbut-2-enyl diphosphate + oxidized [flavodoxin] + H2O + 2 H(+) = 2-C-methyl-D-erythritol 2,4-cyclic diphosphate + reduced [flavodoxin] [RHEA:43604]
Step 6 of 6: 4-hydroxy-3-methylbut-2-enyl diphosphate reductase (EC 1.17.7.4). Genes: ispH (BANT10_01285, A0A2H1IU33)
  dimethylallyl diphosphate + 2 oxidized [2Fe-2S]-[ferredoxin] + H2O = (2E)-4-hydroxy-3-methylbut-2-enyl diphosphate + 2 reduced [2Fe-2S]-[ferredoxin] + 2 H(+) [RHEA:24825]
  isopentenyl diphosphate + 2 oxidized [2Fe-2S]-[ferredoxin] + H2O = (2E)-4-hydroxy-3-methylbut-2-enyl diphosphate + 2 reduced [2Fe-2S]-[ferredoxin] + 2 H(+) [RHEA:24488]

Pathway: isopentenyl diphosphate biosynthesis via DXP pathway (isoprenoid biosynthesis) in Brevibacterium antiquum.
